A KEGG organism pathway
Organism: Abyssalbus ytuae (Prokaryotes > Bacteria > Bacteroidota > Abyssalbus)
Derived from the reference map by orthology, which does not show that the pathway is active here.

[Reaction sequence 1]
Step 1: Pyruvate => (R)-2-Methylmalate. Acetyl-CoA + Pyruvate + H2O <=> (R)-2-Methylmalate + CoA (R07399, EC 2.3.3.21). Catalysed by (R)-citramalate synthase: MQE35_17975.
Step 2: (R)-2-Methylmalate <=> 2-Methylmaleate. (R)-2-Methylmalate <=> 2-Methylmaleate + H2O (R03896, EC 4.2.1.35). Catalysed by 3-isopropylmalate/(R)-2-methylmalate dehydratase large subunit: leuC (MQE35_17985); 3-isopropylmalate/(R)-2-methylmalate dehydratase small subunit: leuD (MQE35_17980).
Step 3: 2-Methylmaleate <=> D-erythro-3-Methylmalate. 2-Methylmaleate + H2O <=> D-erythro-3-Methylmalate (R03898, EC 4.2.1.35). Catalysed by 3-isopropylmalate/(R)-2-methylmalate dehydratase large subunit: leuC; 3-isopropylmalate/(R)-2-methylmalate dehydratase small subunit: leuD.
Step 4: D-erythro-3-Methylmalate <=> 2-Oxobutanoate. 2-Oxobutanoate + CO2 + NADH + H+ <=> D-erythro-3-Methylmalate + NAD+ (R00994, EC 1.1.1.85). Catalysed by 3-isopropylmalate dehydrogenase: leuB (MQE35_16350), leuB (MQE35_17970).

[Further reactions]
  Pyruvate => (S)-2-Acetolactate. (S)-2-Acetolactate + CO2 <=> 2 Pyruvate (R00226, EC 2.2.1.6). Catalysed by acetolactate synthase I/II/III large subunit: ilvB (MQE35_00045); acetolactate synthase I/III small subunit: ilvN (MQE35_00040).
  Itaconate <=> Itaconyl-CoA. ATP + Itaconate + CoA <=> ADP + Orthophosphate + Itaconyl-CoA (R02404, EC 6.2.1.5). Catalysed by succinyl-CoA synthetase alpha subunit: sucD (MQE35_17570); succinyl-CoA synthetase beta subunit: sucC (MQE35_15035).

The pathway described above: C5-Branched dibasic acid metabolism - Abyssalbus ytuae
KEGG pathway fbm00660
Class: Metabolism > Carbohydrate metabolism

[Modules complete in this genome]
  Isoleucine biosynthesis, pyruvate => 2-oxobutanoate (M00535)
